Organism: Xenopus tropicalis

Inferred computationally, by protein orthology, from the curated human pathway; names of forms and residue numbers follow that pathway's proteins.

Steps (the source gives no order):

(1) Sequestration of Ca2+ to dense tubular network lumen
Reaction: 2 Ca2+ [cytosol] + 2 H+ [platelet dense tubular network lumen] -> 2 H+ [cytosol] + 2 Ca2+ [platelet dense tubular network lumen]
Catalysed by: SERCAs [platelet dense tubular network membrane], P-type calcium transporter activity (EC 7.2.2.10)
Where:
  SERCAs = any of ATP2A1, ATP2A3
References, PMID: 12167852, 7702581, 2953725, 2844796

(2) PMCA extrusion of Ca2+
Reaction: Ca2+ [cytosol] -> Ca2+ [extracellular region]
Catalysed by: PMCAs [plasma membrane], P-type calcium transporter activity (EC 7.2.2.10)
Where:
  PMCAs = any of ATP2B1, ATP2B2, ATP2B3
References, PMID: 2844759, 6218823, 5961668, 15709690

(3) SLC8A1,2,3 exchange 3Na+ for Ca2+
Reaction: 3 Na+ [extracellular region] + Ca2+ [cytosol] -> Ca2+ [extracellular region] + 3 Na+ [cytosol]
Catalysed by: SLC8A1,2,3 [plasma membrane], calcium:sodium antiporter activity
Positive regulators: SRI [sarcoplasmic reticulum membrane]
Where:
  SLC8A1,2,3 = any of SLC8A1, SLC8A2, SLC8A3
References, PMID: 8021246, 20298697, 12406570, 1374913, 26421717

Members (9): atp2a1, atp2a3, atp2b1, atp2b2, atp2b3, slc8a1, slc8a2, slc8a3, sri

Name of the pathway: Reduction of cytosolic Ca++ levels
Reactome R-XTR-418359

Parent pathway: Platelet calcium homeostasis

References, PMID: 18308196